Organism: Ceratophyllum demersum
Source: MapMan bin assignment (PLAZA 5.0)

Genes assigned to this bin (1):
- CDE09G0874

MapMan bin: Protein biosynthesis > ribosome biogenesis > large ribosomal subunit (LSU) > LSU processome > pre-60S ribosomal subunit nuclear export > export factor (Bud20)
Identifier: 17.1.2.2.2.3
Parent bin: Protein biosynthesis > ribosome biogenesis > large ribosomal subunit (LSU) > LSU processome > pre-60S ribosomal subunit nuclear export
